One subsystem of phaeogem Undaria pinnatifida, a genome-scale metabolic model of Undaria pinnatifida: 7 reactions and 8 genes.

reaction | equation | compartment | EC | gene rule | PMID
L-Arginine amidinohydrolase | H2O + L-arginine ⇌ urea + L-ornithine | cytosol | - | UNPIN0125CG0120 | -
Carbamoyl-phosphate:L-ornithine carbamoyltransferase | L-ornithine + carbamoyl phosphate ⇌ H+ + L-citrulline + phosphate | cytosol | - | (UNPIN0576CG0100) or (UNPIN0227CG0190) | -
Ornithine--oxo-glutarate aminotransferase | L-ornithine + 2-oxoglutarate ⇌ L-glutamate + L-glutamate-5-semialdehyde | cytosol | - | UNPIN0068CG0110 | -
ATP:L-glutamate 5-phosphotransferase | L-glutamate + ATP → γ-L-glutamyl 5-phosphate + ADP | cytosol | - | (UNPIN1101CG0040) or (UNPIN0222CG0050) or (UNPIN3236CG0010) or (UNPIN3236CG0010 and UNPIN1101CG0040) | -
L-Glutamate-5-semialdehyde:NADP+ 5-oxidoreductase (phosphorylationg) | γ-L-glutamyl 5-phosphate + NADPH + H+ → L-glutamate-5-semialdehyde + phosphate + NADP+ | cytosol | - | (UNPIN3236CG0010 and UNPIN1101CG0040) or (UNPIN3236CG0010) or (UNPIN1101CG0040) | -
L-glutamate 5-semialdehyde dehydratase (spontaneous) | H+ + H2O + (S)-1-pyrroline-5-carboxylate ⇌ L-glutamate-5-semialdehyde | cytosol | - | - | -
L-Glutamine amidohydrolase | L-glutamine + H2O → L-glutamate + ammonia + H+ | cytosol | - | UNPIN0002CG0460 | -

Genes: UNPIN0125CG0120, UNPIN0002CG0460, UNPIN1101CG0040, UNPIN0222CG0050, UNPIN3236CG0010, UNPIN0576CG0100, UNPIN0227CG0190, UNPIN0068CG0110

Subsystem: L-citrulline biosynthesis